A KEGG organism pathway
Organism: Fervidibacillus halotolerans (Prokaryotes > Bacteria > Bacilli > Fervidibacillus)
Genes are placed on KEGG's reference pathway by orthology. The organism may not use every step.
Only part of this genome's gene assignments is listed here.

## Reaction sequence 1
1) Pyruvate + Thiamin diphosphate => 2-(alpha-Hydroxyethyl)thiamine diphosphate. Pyruvate + Thiamin diphosphate <=> 2-(alpha-Hydroxyethyl)thiamine diphosphate + CO2 (R00014, EC 1.2.4.1). Catalysed by pyruvate dehydrogenase E1 component subunit alpha: pdhA (OE105_03695); pyruvate dehydrogenase E1 component subunit beta: OE105_03700.
2) 2-(alpha-Hydroxyethyl)thiamine diphosphate + Enzyme N6-(lipoyl)lysine <=> [Dihydrolipoyllysine-residue acetyltransferase] S-acetyldihydrolipoyllysine + Thiamin diphosphate (R03270, EC 1.2.4.1). Catalysed by pyruvate dehydrogenase E1 component subunit alpha: pdhA; pyruvate dehydrogenase E1 component subunit beta: OE105_03700.
3) [Dihydrolipoyllysine-residue acetyltransferase] S-acetyldihydrolipoyllysine <=> Acetyl-CoA + Enzyme N6-(dihydrolipoyl)lysine. Acetyl-CoA + Enzyme N6-(dihydrolipoyl)lysine <=> CoA + [Dihydrolipoyllysine-residue acetyltransferase] S-acetyldihydrolipoyllysine (R02569, EC 2.3.1.12). Catalysed by pyruvate dehydrogenase E2 component (dihydrolipoyllysine-residue acetyltransferase): OE105_03705.
  Alternative to steps 1-3: Pyruvate => Acetyl-CoA. Pyruvate + CoA + NAD+ <=> Acetyl-CoA + CO2 + NADH + H+ (R00209, EC 1.2.1.104). Catalysed by pyruvate dehydrogenase E1 component subunit alpha: pdhA; pyruvate dehydrogenase E1 component subunit beta: OE105_03700; dihydrolipoyl dehydrogenase: lpdA (OE105_03710), lpdA (OE105_07080); pyruvate dehydrogenase E2 component (dihydrolipoyllysine-residue acetyltransferase): OE105_03705. Alternatively: 2 Reduced ferredoxin + Acetyl-CoA + CO2 + 2 H+ <=> 2 Oxidized ferredoxin + Pyruvate + CoA (R01196, EC 1.2.7.11). Catalysed by 2-oxoglutarate/2-oxoacid ferredoxin oxidoreductase subunit alpha: OE105_05295; 2-oxoglutarate/2-oxoacid ferredoxin oxidoreductase subunit beta: OE105_05290.
4) Enzyme N6-(dihydrolipoyl)lysine <=> Enzyme N6-(lipoyl)lysine. Enzyme N6-(dihydrolipoyl)lysine + NAD+ <=> Enzyme N6-(lipoyl)lysine + NADH + H+ (R07618, EC 1.8.1.4). Catalysed by dihydrolipoyl dehydrogenase: lpdA.

## Further reactions
  Acetyl-CoA <=> Acetyl phosphate. Acetyl-CoA + Orthophosphate <=> CoA + Acetyl phosphate (R00230, EC 2.3.1.8). Catalysed by phosphate acetyltransferase: pta (OE105_11690).
  Oxaloacetate <=> (S)-Malate. (S)-Malate + NAD+ <=> Oxaloacetate + NADH + H+ (R00342, EC 1.1.1.37). Catalysed by malate dehydrogenase: mdh (OE105_08495).
  Phosphoenolpyruvate => Pyruvate. ATP + Pyruvate <=> ADP + Phosphoenolpyruvate (R00200, EC 2.7.1.40). Catalysed by pyruvate kinase: pyk (OE105_08520).
  Acetyl-CoA + Formate <=> Pyruvate. Acetyl-CoA + Formate <=> CoA + Pyruvate (R00212, EC 2.3.1.54). Catalysed by formate C-acetyltransferase: pflB (OE105_01055).
  Acetate <=> Acetyl adenylate. ATP + Acetate <=> Diphosphate + Acetyl adenylate (R00316, EC 6.2.1.1). Catalysed by acetyl-CoA synthetase: OE105_00855, OE105_03485, acsA (OE105_08865).
  Acetyl adenylate <=> Acetyl-CoA. Acetyl adenylate + CoA <=> AMP + Acetyl-CoA (R00236, EC 6.2.1.1). Catalysed by acetyl-CoA synthetase: OE105_00855, OE105_03485, acsA.
  Acetyl-CoA => Acetoacetyl-CoA. 2 Acetyl-CoA <=> CoA + Acetoacetyl-CoA (R00238, EC 2.3.1.9). Catalysed by acetyl-CoA C-acetyltransferase: OE105_11630.
  Pyruvate => Oxaloacetate. ATP + Pyruvate + HCO3- <=> ADP + Orthophosphate + Oxaloacetate (R00344, EC 6.4.1.1). Catalysed by pyruvate carboxylase: pyc (OE105_03785).
  Acetyl-CoA => Malonyl-CoA. ATP + Acetyl-CoA + HCO3- <=> ADP + Orthophosphate + Malonyl-CoA (R00742, EC 6.4.1.2). Catalysed by acetyl-CoA carboxylase, biotin carboxylase subunit: accC (OE105_07175); acetyl-CoA carboxylase carboxyl transferase subunit alpha: accA (OE105_08530); acetyl-CoA carboxylase carboxyl transferase subunit beta: accD (OE105_08535); acetyl-CoA carboxylase biotin carboxyl carrier protein: OE105_06235.
  Oxaloacetate <=> Phosphoenolpyruvate. ATP + Oxaloacetate <=> ADP + Phosphoenolpyruvate + CO2 (R00341, EC 4.1.1.49). Catalysed by phosphoenolpyruvate carboxykinase (ATP): pckA (OE105_09130).
  Phosphoenolpyruvate => Pyruvate. Nucleoside triphosphate + Pyruvate <=> NDP + Phosphoenolpyruvate (R02320, EC 2.7.1.40). Catalysed by pyruvate kinase: pyk.
  (S)-Malate <=> Fumarate. (S)-Malate <=> Fumarate + H2O (R01082, EC 4.2.1.2). Catalysed by fumarate hydratase, class II: fumC (OE105_00075).
  (S)-Lactate <=> Pyruvate. (S)-Lactate + NAD+ <=> Pyruvate + NADH + H+ (R00703, EC 1.1.1.27). Catalysed by L-lactate dehydrogenase: OE105_09690.
  Acetaldehyde <=> Acetyl-CoA. Acetaldehyde + CoA + NAD+ <=> Acetyl-CoA + NADH + H+ (R00228, EC 1.2.1.10). Catalysed by acetaldehyde dehydrogenase / alcohol dehydrogenase: adhE (OE105_00915).
  Acetaldehyde <=> Acetate. Acetaldehyde + NAD+ + H2O <=> Acetate + NADH + H+ (R00710, EC 1.2.1.3). Catalysed by aldehyde dehydrogenase (NAD+): OE105_01900.
  Ethanol <=> Acetaldehyde. Ethanol + NAD+ <=> Acetaldehyde + NADH + H+ (R00754, EC 1.1.1.1). Catalysed by acetaldehyde dehydrogenase / alcohol dehydrogenase: adhE.
  Methylglyoxal <=> (S)-Lactaldehyde. (S)-Lactaldehyde + NADP+ <=> Methylglyoxal + NADPH + H+ (R02260, EC 1.1.1.283). Catalysed by methylglyoxal/glyoxal reductase: OE105_02235.

Name of this pathway: Pyruvate metabolism - Fervidibacillus halotolerans
KEGG pathway fhl00620
Class: Metabolism > Carbohydrate metabolism

## Modules complete in this genome
  Phosphate acetyltransferase-acetate kinase pathway, acetyl-CoA => acetate (M00579)
  Pyruvate oxidation, pyruvate => acetyl-CoA (M00307)
